EMBL GEMs Shewanella algae MARS 14: Nucleotide Salvage Pathway
Organism: Shewanella algae MARS 14
129 reactions and 75 genes.
The model file names no subsystems; reactions are grouped by the subsystem or pathway that their identifiers have in BiGG, VMH, KEGG or MetaCyc, so a group may be only a fragment of its pathway.

- 2',3'-Cyclic UMP + H2O => 3'-UMP + H+ in the periplasm. 2',3'-cyclic-nucleotide phosphodiesterase (UMP) (periplasm) (EC 3.1.4.16), encoded by WP_044734298.1.
- 3'-UMP + H2O => Phosphate + Uridine in the periplasm. 3'-nucleotidase (UMP) (periplasm) (EC 3.1.3.6), encoded by WP_044734298.1.
- 2',3'-Cyclic CMP + H2O => 3'-cmp + H+ in the periplasm. 2',3'-cyclic-nucleotide phosphodiesterase (CMP) (periplasm) (EC 3.1.4.16), encoded by WP_044734298.1.
- 3'-cmp + H2O => Cytidine + Phosphate in the periplasm. 3'-nucleotidase (CMP) (periplasm) (EC 3.1.3.6), encoded by WP_044734298.1.
- 2',3'-Cyclic AMP + H2O => 3'-AMP + H+ in the periplasm. 2',3'-cyclic-nucleotide phosphodiesterase (AMP) (periplasm) (EC 3.1.4.16), encoded by WP_044734298.1.
- 3'-AMP + H2O => Adenosine + Phosphate in the periplasm. 3'-nucleotidase (AMP) (periplasm) (EC 3.1.3.6), encoded by WP_044734298.1.
- 2',3'-Cyclic GMP + H2O => 3'-GMP + H+ in the periplasm. 2',3'-cyclic-nucleotide phosphodiesterase (GMP) (periplasm) (EC 3.1.4.16), encoded by WP_044734298.1.
- 3'-GMP + H2O => Guanosine + Phosphate in the periplasm. 3'-nucleotidase (GMP) (periplasm) (EC 3.1.3.6), encoded by WP_044734298.1.
- AMP + ATP <=> 2 ADP in the cytosol. Adenylate kinase (EC 2.7.4.3), encoded by adk [WP_025888745_1].
- AMP + GTP <=> ADP + GDP in the cytosol. Adentylate kinase (GTP) (EC 2.7.4.4), encoded by adk [WP_025888745_1].
- ATP => CAMP + Diphosphate in the cytosol. Adenylate cyclase (EC 4.6.1.1), encoded by WP_044733790.1 or WP_044735037.1 or WP_044735998.1.
- CAMP + H2O => AMP + H+ in the cytosol. 3',5'-cyclic-nucleotide phosphodiesterase (EC 3.1.4.53), encoded by WP_044734570.1 or WP_044735370.1 or WP_044735458.1.
- ADPribose + H2O => AMP + 2 H+ + Alpha-D-Ribose 5-phosphate in the cytosol. ADPribose diphosphatase (EC 3.6.1.13), encoded by nudE [WP_025010652_1] or WP_028779681.1 or WP_044733541.1.
- 2 ATP + H+ => P1,P4-Bis(5'-adenosyl) tetraphosphate + Diphosphate in the cytosol. Ap4A synthetase (EC 2.7.7), encoded by lysS [WP_025008954_1].
- P1,P4-Bis(5'-adenosyl) tetraphosphate + H2O => 2 ADP + 2 H+ in the cytosol. Ap4A hydrolase (EC 3.6.1.41), encoded by WP_044735045.1.
- ATP + H+ + H2O => ITP + Ammonium in the cytosol. ATP amine hydrolysis (spontaneous) (EC 3.5.4.18), spontaneous (no gene).
- AMP + ITP <=> ADP + IDP in the cytosol. Adentylate kinase (ITP), encoded by adk [WP_025888745_1].
- H2O + ITP => H+ + IDP + Phosphate in the cytosol. Nucleoside-triphosphatase (ITP) (EC 3.6.1.5), encoded by yjjX [WP_025010008_1] or WP_044733657.1.
- H2O + ITP => H+ + IMP + Diphosphate in the cytosol. Nucleoside triphosphate pyrophosphorylase (itp) (EC 3.6.1.8), encoded by WP_044733983.1.
- H2O + IMP => Inosine + Phosphate in the cytosol. 5'-nucleotidase (IMP) (EC 3.1.3.5), encoded by ushA [WP_044734341_1] or surE [WP_044734853_1].
- ATP + Inosine => ADP + H+ + IMP in the cytosol. Insosine kinase (EC 2.7.1.73), encoded by E1N14_RS13990 [WP_025011037_1].
- Inosine + Phosphate <=> Hypoxanthine + Alpha-D-Ribose 1-phosphate in the cytosol. Purine-nucleoside phosphorylase (Inosine) (EC 2.4.2.15), encoded by WP_028781185.1.
- H2O + Hypoxanthine + NAD+ => H+ + NADH + Xanthine in the cytosol. Hypoxanthine dehydrogenase (EC 1.17.1.4), encoded by E1N14_RS20390 [WP_025010785_1] or WP_044735424.1.
- Phosphate + Xanthosine <=> Alpha-D-Ribose 1-phosphate + Xanthine in the cytosol. Purine-nucleoside phosphorylase (Xanthosine) (EC 2.4.2.1), encoded by WP_028781185.1.
- Adenosine + Phosphate <=> Adenine + Alpha-D-Ribose 1-phosphate in the cytosol. Purine-nucleoside phosphorylase (Adenosine) (EC 2.4.2.1), encoded by WP_028781185.1.
- Adenine + H+ + H2O => Hypoxanthine + Ammonium in the cytosol. Adenine deaminase (EC 3.5.4.2), encoded by WP_044733747.1.
- Hypoxanthine + 5-Phospho-alpha-D-ribose 1-diphosphate => IMP + Diphosphate in the cytosol. Hypoxanthine phosphoribosyltransferase (Hypoxanthine) (EC 2.4.2.8), encoded by hpt [WP_025010043_1].
- Deoxyinosine + Phosphate <=> 2-Deoxy-D-ribose 1-phosphate + Hypoxanthine in the cytosol. Purine-nucleoside phosphorylase (Deoxyinosine) (EC 2.4.2.4), encoded by WP_028781185.1.
- Deoxyuridine + Phosphate <=> 2-Deoxy-D-ribose 1-phosphate + Uracil in the cytosol. Deoxyuridine phosphorylase (EC 2.4.2.4), encoded by WP_028781185.1 or WP_044733932.1.
- Deoxyadenosine + Phosphate <=> 2-Deoxy-D-ribose 1-phosphate + Adenine in the cytosol. Purine-nucleoside phosphorylase (Deoxyadenosine) (EC 2.4.2.1), encoded by WP_028781185.1.
- Deoxyguanosine + Phosphate <=> 2-Deoxy-D-ribose 1-phosphate + Guanine in the cytosol. Purine-nucleoside phosphorylase (Deoxyguanosine) (EC 2.4.2.4), encoded by WP_028781185.1.
- Phosphate + Thymidine <=> 2-Deoxy-D-ribose 1-phosphate + Thymine in the cytosol. Thymidine phosphorylase (EC 2.4.2.4), encoded by WP_044733932.1.
- Guanine + H+ + H2O => Ammonium + Xanthine in the cytosol. Guanine deaminase (EC 3.5.4.3), encoded by WP_082050132.1.
- H2O + NAD+ + Xanthine => H+ + NADH + Urate in the cytosol. Xanthine dehydrogenase (EC 1.17.1.4), encoded by E1N14_RS20390 [WP_025010785_1] or WP_044735424.1.
- Guanine + 5-Phospho-alpha-D-ribose 1-diphosphate => GMP + Diphosphate in the cytosol. Guanine phosphoribosyltransferase (EC 2.4.2.8), encoded by hpt [WP_025010043_1].
- ATP + GMP <=> ADP + GDP in the cytosol. Guanylate kinase (GMP:ATP) (EC 2.7.4.8), encoded by WP_025888535.1.
- GMP + H2O => Guanosine + Phosphate in the cytosol. 5'-nucleotidase (GMP) (EC 3.1.3.5), encoded by ushA [WP_044734341_1] or surE [WP_044734853_1] or WP_044735740.1.
- ATP + Guanosine => ADP + GMP + H+ in the cytosol. Guanosine kinase (EC 2.7.1.73), encoded by E1N14_RS13990 [WP_025011037_1].
- Guanosine + Phosphate <=> Guanine + Alpha-D-Ribose 1-phosphate in the cytosol. Purine-nucleoside phosphorylase (Guanosine) (EC 2.4.2.15), encoded by WP_028781185.1.
- Phosphate + Uridine <=> Alpha-D-Ribose 1-phosphate + Uracil in the cytosol. Pyrimidine-nucleoside phosphorylase (uracil) (EC 2.4.2.3), encoded by udp [WP_025011557_1].
- 5-Phospho-alpha-D-ribose 1-diphosphate + Uracil => Diphosphate + UMP in the cytosol. Uracil phosphoribosyltransferase (EC 2.4.2.9), encoded by upp [WP_028781646_1].
- H2O + UMP => Phosphate + Uridine in the cytosol. 5'-nucleotidase (UMP) (EC 3.1.3.5), encoded by yjjG [WP_028780088_1] or ushA [WP_044734341_1] or surE [WP_044734853_1] or WP_044735740.1.
- GTP + Uridine => GDP + H+ + UMP in the cytosol. Uridine kinase (GTP:Uridine) (EC 2.7.1.48), encoded by WP_025887708.1.
- ATP + UMP <=> ADP + UDP in the cytosol. UMP kinase (EC 2.7.4.4), encoded by cmk [WP_025010415_1] or pyrH [WP_025010980_1].
- Adenine + 5-Phospho-alpha-D-ribose 1-diphosphate => AMP + Diphosphate in the cytosol. Adenine phosphoribosyltransferase (EC 2.4.2.8), encoded by apt [WP_025011504_1].
- Cytosine + H+ + H2O => Ammonium + Uracil in the cytosol. Cytosine deaminase (EC 3.5.4.1), encoded by tadA [WP_025886545_1].
- ATP + CMP <=> ADP + CDP in the cytosol. Cytidylate kinase (CMP) (EC 2.7.4.25), encoded by cmk [WP_025010415_1].
- ATP + CDP <=> ADP + CTP in the cytosol. Nucleoside-diphosphate kinase (ATP:CDP) (EC 2.7.4.6), encoded by ndk [WP_025011497_1] or adk [WP_025888745_1].
- CTP + H2O => CDP + H+ + Phosphate in the cytosol. Nucleoside-triphosphatase (CTP) (EC 3.6.1.5), encoded by WP_044733657.1.
- CDP + Reduced thioredoxin => DCDP + H2O + Oxidized thioredoxin in the cytosol. Ribonucleoside-diphosphate reductase (CDP) (EC 1.17.4.1), encoded by trxA [WP_025011563_1] or (nrdA [WP_025010420_1] and nrdB [WP_025010421_1]) or (nrdA [WP_025010420_1] and nrdB [WP_025010421_1] and trxA [WP_025011563_1]) or (nrdA [WP_025010420_1] and nrdB [WP_025010421_1] and WP_044733723.1).
- ATP + DCMP <=> ADP + DCDP in the cytosol. Cytidylate kinase (dCMP) (EC 2.7.4.25), encoded by cmk [WP_025010415_1].
- ATP + DCDP <=> ADP + DCTP in the cytosol. Nucleoside-diphosphate kinase (ATP:dCDP) (EC 2.7.4.6), encoded by ndk [WP_025011497_1] or adk [WP_025888745_1].
- DCTP + H+ + H2O => DUTP + Ammonium in the cytosol. DCTP deaminase (EC 3.5.4.13), encoded by WP_025887710.1.
- DUTP + H2O => DUMP + H+ + Diphosphate in the cytosol. DUTP diphosphatase (EC 3.6.1.23), encoded by dut [WP_025888140_1].
- DUMP + H2O => Deoxyuridine + Phosphate in the cytosol. 5'-nucleotidase (dUMP) (EC 3.1.3.89), encoded by yjjG [WP_028780088_1] or ushA [WP_044734341_1] or WP_044734498.1 or surE [WP_044734853_1] or WP_044735740.1.
- ATP + Deoxyuridine => ADP + DUMP + H+ in the cytosol. Deoxyuridine kinase (ATP:Deoxyuridine) (EC 2.7.1.21), encoded by E1N14_RS06600 [WP_025009412_1].
- DUMP + 5,10-Methylenetetrahydrofolate => 7,8-Dihydrofolate + DTMP in the cytosol. Thymidylate synthase (EC 2.1.1.45), encoded by WP_044734513.1 or WP_044734947.1.
- ATP + DTMP <=> ADP + DTDP in the cytosol. DTMP kinase (EC 2.7.4.9), encoded by WP_025887713.1.
- ATP + DTDP <=> ADP + DTTP in the cytosol. Nucleoside-diphosphate kinase (ATP:dTDP) (EC 2.7.4.6), encoded by ndk [WP_025011497_1] or adk [WP_025888745_1].
- DTTP + H2O => DTMP + H+ + Diphosphate in the cytosol. Nucleoside triphosphate pyrophosphorylase (dttp) (EC 3.6.1.19), encoded by WP_099049565.1.
- DTMP + H2O => Phosphate + Thymidine in the cytosol. 5'-nucleotidase (dTMP) (EC 3.1.3.89), encoded by yjjG [WP_028780088_1] or ushA [WP_044734341_1] or WP_044734498.1 or surE [WP_044734853_1] or WP_044735740.1.
- ATP + Thymidine => ADP + DTMP + H+ in the cytosol. Thymidine kinase (ATP:thymidine) (EC 2.7.1.21), encoded by E1N14_RS06600 [WP_025009412_1].
- ATP + DUMP <=> ADP + DUDP in the cytosol. Uridylate kinase (dUMP) (EC 2.7.4.9), encoded by pyrH [WP_025010980_1].
- ATP + DUDP <=> ADP + DUTP in the cytosol. Nucleoside-diphosphate kinase (ATP:dUDP) (EC 2.7.4.6), encoded by ndk [WP_025011497_1] or adk [WP_025888745_1].
- DCTP + H2O => DCMP + H+ + Diphosphate in the cytosol. Nucleoside triphosphate pyrophosphorylase (dctp) (EC 3.6.1.65), encoded by E1N14_RS06660 [WP_025009402_1] or WP_099049565.1.
- DCMP + H2O => Deoxycytidine + Phosphate in the cytosol. 5'-nucleotidase (dCMP) (EC 3.1.3.89), encoded by ushA [WP_044734341_1] or WP_044734498.1 or surE [WP_044734853_1] or WP_044735740.1.
- Deoxycytidine + H+ + H2O => Deoxyuridine + Ammonium in the cytosol. Deoxycytidine deaminase (EC 3.5.4.5), encoded by WP_044734366.1.
- CTP + H2O => CMP + H+ + Diphosphate in the cytosol. Nucleoside triphosphate pyrophosphorylase (ctp) (EC 3.6.1.8), encoded by E1N14_RS06660 [WP_025009402_1] or WP_099049565.1.
- CTP + Reduced thioredoxin => DCTP + H2O + Oxidized thioredoxin in the cytosol. Ribonucleoside triphosphate reductase  CTP (EC 1.17.4.2), encoded by WP_044733362.1 or nrdD [WP_044734729_1].
- CTP + Flavodoxin (reduced) - obsolete => DCTP + H2O + Flavodoxin (oxidized) - obsolete in the cytosol. Ribonucleoside-triphosphate reductase (CTP) (flavodoxin), encoded by (fldA [WP_025010404_1] and nrdD [WP_044734729_1]) or (fldA [WP_025010404_1] and WP_044733870.1 and WP_044734728.1 and nrdD [WP_044734729_1]).
- CTP + 2 Flavodoxin reduced + 2 H+ => DCTP + 2 Flavodoxin semi oxidized + H2O in the cytosol. Ribonucleoside-triphosphate reductase (CTP) (flavodoxin), encoded by (fldA [WP_025010404_1] and nrdD [WP_044734729_1]) or (fldA [WP_025010404_1] and WP_044733870.1 and WP_044734728.1 and nrdD [WP_044734729_1]).
- 2 GTP => 2 Diphosphate + Cyclic diguanosine monophosphate in the cytosol. Diguanylate cyclase, encoded by E1N14_RS03715 [WP_025010319_1] or WP_028781024.1 or WP_044733745.1 or WP_044734681.1 or WP_044735172.1 or WP_044735313.1 or WP_044735622.1 or WP_044735899.1 or WP_052657917.1 or WP_052658207.1 or WP_082050193.1 or WP_082050228.1 or WP_099049554.1.
- GTP + H+ + H2O => Ammonium + XTP in the cytosol. GTP amine hydrolysis (spontaneous), spontaneous (no gene).
- H2O + XTP => H+ + Diphosphate + Xanthosine 5'-phosphate in the cytosol. Nucleoside triphosphate pyrophosphorylase (xtp) (EC 3.6.1.66), encoded by WP_044733983.1.
- H2O + Xanthosine 5'-phosphate => Phosphate + Xanthosine in the cytosol. 5'-nucleotidase (XMP) (EC 3.1.3.5), encoded by ushA [WP_044734341_1] or surE [WP_044734853_1] or WP_044735740.1.
- GTP => 3',5'-Cyclic GMP + Diphosphate in the cytosol. Guanylate cyclase (EC 4.6.1.2), encoded by WP_044733790.1.
- 3',5'-Cyclic GMP + H2O => GMP + H+ in the cytosol. 3',5'-cyclic-nucleotide phosphodiesterase (EC 3.1.4.35), encoded by WP_044735370.1 or WP_044735458.1.
- H2O + 5-Phosphoguanylyl(3->5)guanosine => 2 GMP + H+ in the cytosol. Linear diguanylate phosphodiesterase, no gene assigned.
- ATP + GDP <=> ADP + GTP in the cytosol. Nucleoside-diphosphate kinase (ATP:GDP) (EC 2.7.4.6), encoded by ndk [WP_025011497_1] or adk [WP_025888745_1].
- ATP + UDP <=> ADP + UTP in the cytosol. Nucleoside-diphosphate kinase (ATP:UDP) (EC 2.7.4.6), encoded by ndk [WP_025011497_1] or adk [WP_025888745_1].
- H2O + UTP => H+ + Diphosphate + UMP in the cytosol. Nucleoside triphosphate pyrophosphorylase (utp) (EC 3.6.1.8), encoded by WP_099049565.1.
- Reduced thioredoxin + UTP => DUTP + H2O + Oxidized thioredoxin in the cytosol. Ribonucleoside triphosphate reductase  UTP (EC 1.17.4.2), encoded by WP_044733362.1 or nrdD [WP_044734729_1].
- UTP + Flavodoxin (reduced) - obsolete => DUTP + H2O + Flavodoxin (oxidized) - obsolete in the cytosol. Ribonucleoside-triphosphate reductase (UTP) (flavodoxin), encoded by (fldA [WP_025010404_1] and nrdD [WP_044734729_1]) or (fldA [WP_025010404_1] and WP_044733870.1 and WP_044734728.1 and nrdD [WP_044734729_1]).
- 2 Flavodoxin reduced + 2 H+ + UTP => DUTP + 2 Flavodoxin semi oxidized + H2O in the cytosol. Ribonucleoside-triphosphate reductase (UTP) (flavodoxin), encoded by (fldA [WP_025010404_1] and nrdD [WP_044734729_1]) or (fldA [WP_025010404_1] and WP_044733870.1 and WP_044734728.1 and nrdD [WP_044734729_1]).
- ATP + H+ + Nicotinate D-ribonucleotide <=> Deamino-NAD+ + Diphosphate in the cytosol. Nicotinate-nucleotide adenylyltransferase (EC 2.7.7.18), encoded by WP_044735015.1.
- H2O + Xanthosine 5'-phosphate => Phosphate + Xanthosine in the periplasm. 5'-nucleotidase (XMP) (EC 3.1.3.5), encoded by ushA [WP_044734341_1].
- H2O + IMP => Inosine + Phosphate in the periplasm. 5'-nucleotidase (IMP) (EC 3.1.3.5), encoded by ushA [WP_044734341_1].
- DIMP + H2O => Deoxyinosine + Phosphate in the periplasm. 5'-nucleotidase (dIMP) (periplasm), encoded by ushA [WP_044734341_1].
- DUMP + H2O => Deoxyuridine + Phosphate in the periplasm. 5'-nucleotidase (dUMP) (EC 3.1.3.89), encoded by ushA [WP_044734341_1].
- H2O + UMP => Phosphate + Uridine in the periplasm. 5'-nucleotidase (UMP) (EC 3.1.3.5), encoded by ushA [WP_044734341_1].
- DCMP + H2O => Deoxycytidine + Phosphate in the periplasm. 5'-nucleotidase (dCMP) (EC 3.1.3.89), encoded by ushA [WP_044734341_1].
- CMP + H2O => Cytidine + Phosphate in the cytosol. 5'-nucleotidase (CMP) (EC 3.1.3.91), encoded by ushA [WP_044734341_1] or surE [WP_044734853_1] or WP_044735740.1.
- Cytidine + H+ + H2O => Ammonium + Uridine in the cytosol. Cytidine deaminase (EC 3.5.4.5), encoded by WP_044734366.1.
- Cytidine + GTP => CMP + GDP + H+ in the cytosol. Cytidine kinase (GTP) (EC 2.7.1.48), encoded by WP_025887708.1.
- CMP + H2O => Cytidine + Phosphate in the periplasm. 5'-nucleotidase (CMP) (EC 3.1.3.91), encoded by ushA [WP_044734341_1].
- DTMP + H2O => Phosphate + Thymidine in the periplasm. 5'-nucleotidase (dTMP) (EC 3.1.3.89), encoded by ushA [WP_044734341_1].
- DAMP + H2O => Deoxyadenosine + Phosphate in the periplasm. 5'-nucleotidase (dAMP) (EC 3.1.3.89), encoded by ushA [WP_044734341_1].
- AMP + H2O => Adenosine + Phosphate in the cytosol. 5'-nucleotidase (AMP) (EC 3.1.3.5), encoded by ushA [WP_044734341_1] or surE [WP_044734853_1] or WP_044735740.1.
- Adenosine + H+ + H2O => Inosine + Ammonium in the cytosol. Adenosine deaminase (EC 3.5.4.4), encoded by WP_044735586.1.
- Adenosine + ATP => ADP + AMP + H+ in the cytosol. Adenosine kinase (EC 2.7.1.74), encoded by adk [WP_025888745_1].
- AMP + H2O => Adenosine + Phosphate in the periplasm. 5'-nucleotidase (AMP) (EC 3.1.3.5), encoded by ushA [WP_044734341_1].
- DGMP + H2O => Deoxyguanosine + Phosphate in the periplasm. 5'-nucleotidase (dGMP) (EC 3.1.3.89), encoded by ushA [WP_044734341_1].
- GMP + H2O => Guanosine + Phosphate in the periplasm. 5'-nucleotidase (GMP) (EC 3.1.3.5), encoded by ushA [WP_044734341_1].
- GTP + H2O => GDP + H+ + Phosphate in the cytosol. Nucleoside-triphosphatase (GTP) (EC 3.6.5.6), encoded by WP_044733657.1.
- GTP + H2O => GMP + H+ + Diphosphate in the cytosol. Nucleoside triphosphate pyrophosphorylase (gtp) (EC 3.6.1.8), encoded by WP_044733562.1 or WP_099049565.1.
- ATP + H2O => AMP + H+ + Diphosphate in the cytosol. Nucleoside triphosphate pyrophosphorylase (atp) (EC 3.6.1.8), encoded by WP_099049565.1.
- GTP + H2O => Guanosine + Inorganic triphosphate in the cytosol. Nucleoside triphosphate tripolyhydrolase, encoded by WP_044734499.1 or WP_082050295.1.
- ADP + Reduced thioredoxin => DADP + H2O + Oxidized thioredoxin in the cytosol. Ribonucleoside-diphosphate reductase (ADP) (EC 1.17.4.1), encoded by trxA [WP_025011563_1] or (nrdA [WP_025010420_1] and nrdB [WP_025010421_1]) or (nrdA [WP_025010420_1] and nrdB [WP_025010421_1] and trxA [WP_025011563_1]) or (nrdA [WP_025010420_1] and nrdB [WP_025010421_1] and WP_044733723.1).
- ATP + DAMP <=> ADP + DADP in the cytosol. Deoxyadenylate kinase (EC 2.7.4.3), encoded by adk [WP_025888745_1] or WP_044734965.1.
- ATP + DADP <=> ADP + DATP in the cytosol. Nucleoside-diphosphate kinase (ATP:dADP) (EC 2.7.4.6), encoded by ndk [WP_025011497_1] or adk [WP_025888745_1].
- DATP + H+ + H2O => DITP + Ammonium in the cytosol. DATP amine hydrolysis (spontaneous), spontaneous (no gene).
- DITP + H2O => DIMP + H+ + Diphosphate in the cytosol. Nucleoside triphosphate pyrophosphorylase (ditp) (EC 3.6.1.66), encoded by WP_044733983.1.
- DIMP + H2O => Deoxyinosine + Phosphate in the cytosol. 5'-nucleotidase (dIMP), encoded by WP_044734498.1 or surE [WP_044734853_1].
- DATP + H2O => DAMP + H+ + Diphosphate in the cytosol. Nucleoside triphosphate pyrophosphorylase (datp) (EC 3.6.1.19), encoded by WP_099049565.1.
- DAMP + H2O => Deoxyadenosine + Phosphate in the cytosol. 5'-nucleotidase (dAMP) (EC 3.1.3.89), encoded by ushA [WP_044734341_1] or WP_044734498.1 or surE [WP_044734853_1] or WP_044735740.1.
- Deoxyadenosine + H+ + H2O => Deoxyinosine + Ammonium in the cytosol. Deoxyadenosine deaminase (EC 3.5.4.4), encoded by WP_044735586.1.
- GDP + Reduced thioredoxin => DGDP + H2O + Oxidized thioredoxin in the cytosol. Ribonucleoside-diphosphate reductase (GDP) (EC 1.17.4.1), encoded by trxA [WP_025011563_1] or (nrdA [WP_025010420_1] and nrdB [WP_025010421_1]) or (nrdA [WP_025010420_1] and nrdB [WP_025010421_1] and trxA [WP_025011563_1]) or (nrdA [WP_025010420_1] and nrdB [WP_025010421_1] and WP_044733723.1).
- ATP + DGMP <=> ADP + DGDP in the cytosol. Deoxyguanylate kinase (dGMP:ATP) (EC 2.7.4.8), encoded by WP_025888535.1.
- ATP + DGDP <=> ADP + DGTP in the cytosol. Nucleoside-diphosphate kinase (ATP:dGDP) (EC 2.7.4.6), encoded by ndk [WP_025011497_1] or adk [WP_025888745_1].
- DGTP + H2O => DGMP + H+ + Diphosphate in the cytosol. Nucleoside triphosphate pyrophosphorylase (dgtp) (EC 3.6.1.19), encoded by WP_044733562.1 or WP_099049565.1.
- DGMP + H2O => Deoxyguanosine + Phosphate in the cytosol. 5'-nucleotidase (dGMP) (EC 3.1.3.89), encoded by ushA [WP_044734341_1] or WP_044734498.1 or surE [WP_044734853_1] or WP_044735740.1.
- DGTP + H2O => Deoxyguanosine + Inorganic triphosphate in the cytosol. Nucleoside triphosphate tripolyhydrolase (EC 3.1.5.1), encoded by WP_044734499.1 or WP_082050295.1.
- Reduced thioredoxin + UDP => DUDP + H2O + Oxidized thioredoxin in the cytosol. Ribonucleoside-diphosphate reductase (UDP) (EC 1.17.4.1), encoded by trxA [WP_025011563_1] or (nrdA [WP_025010420_1] and nrdB [WP_025010421_1]) or (nrdA [WP_025010420_1] and nrdB [WP_025010421_1] and trxA [WP_025011563_1]) or (nrdA [WP_025010420_1] and nrdB [WP_025010421_1] and WP_044733723.1).
- ATP + Reduced thioredoxin => DATP + H2O + Oxidized thioredoxin in the cytosol. Ribonucleoside triphosphate reductase  ATP (EC 1.17.4.2), encoded by WP_044733362.1 or nrdD [WP_044734729_1].
- ATP + Flavodoxin (reduced) - obsolete => DATP + H2O + Flavodoxin (oxidized) - obsolete in the cytosol. Ribonucleoside-triphosphate reductase (ATP) (flavodoxin), encoded by (fldA [WP_025010404_1] and nrdD [WP_044734729_1]) or (fldA [WP_025010404_1] and WP_044733870.1 and WP_044734728.1 and nrdD [WP_044734729_1]).
- ATP + 2 Flavodoxin reduced + 2 H+ => DATP + 2 Flavodoxin semi oxidized + H2O in the cytosol. Ribonucleoside-triphosphate reductase (ATP) (flavodoxin), encoded by (fldA [WP_025010404_1] and nrdD [WP_044734729_1]) or (fldA [WP_025010404_1] and WP_044733870.1 and WP_044734728.1 and nrdD [WP_044734729_1]).
- GTP + Reduced thioredoxin => DGTP + H2O + Oxidized thioredoxin in the cytosol. Ribonucleoside triphosphate reductase  GTP (EC 1.17.4.2), encoded by WP_044733362.1 or nrdD [WP_044734729_1].
- GTP + Flavodoxin (reduced) - obsolete => DGTP + H2O + Flavodoxin (oxidized) - obsolete in the cytosol. Ribonucleoside-triphosphate reductase (GTP) (flavodoxin), encoded by (fldA [WP_025010404_1] and nrdD [WP_044734729_1]) or (fldA [WP_025010404_1] and WP_044733870.1 and WP_044734728.1 and nrdD [WP_044734729_1]).
- 2 Flavodoxin reduced + GTP + 2 H+ => DGTP + 2 Flavodoxin semi oxidized + H2O in the cytosol. Ribonucleoside-triphosphate reductase (GTP) (flavodoxin), encoded by (fldA [WP_025010404_1] and nrdD [WP_044734729_1]) or (fldA [WP_025010404_1] and WP_044733870.1 and WP_044734728.1 and nrdD [WP_044734729_1]).

Genes: WP_044734298.1, WP_044735586.1, WP_044733747.1, adk, WP_044733790.1, WP_044735037.1, WP_044735998.1, nudE, WP_028779681.1, WP_044733541.1, apt, WP_044735045.1, lysS, tadA, WP_044734366.1, WP_025887708.1, cmk, WP_044734965.1, WP_025887710.1, WP_025888535.1, E1N14_RS03715, WP_028781024.1, WP_044733745.1, WP_044734681.1, WP_044735172.1, WP_044735313.1, WP_044735622.1, WP_044735899.1, WP_052657917.1, WP_052658207.1, WP_082050193.1, WP_082050228.1, WP_099049554.1, WP_025887713.1, E1N14_RS06600, WP_028781185.1, WP_044733932.1, dut, E1N14_RS13990, WP_082050132.1, hpt, E1N14_RS20390, WP_044735424.1, ndk, WP_044735015.1, yjjG, ushA, WP_044734498.1, surE, WP_044735740.1, yjjX, WP_044733657.1, WP_044733562.1, WP_099049565.1, WP_044733983.1, E1N14_RS06660, WP_044734499.1, WP_082050295.1, WP_044734570.1, WP_044735370.1, WP_044735458.1, udp, trxA, nrdA, nrdB, WP_044733723.1, WP_044733362.1, nrdD, fldA, WP_044733870.1, WP_044734728.1, WP_044734513.1, WP_044734947.1, pyrH, upp